# Protein homeostasis > ubiquitin-proteasome system > ubiquitin-fold protein conjugation > UFM conjugation > ubiquitin-fold protein (UFM)

Organism: Brassica rapa
Source: MapMan bin assignment (PLAZA 5.0)

Genes assigned to this bin (2):
- BraA02t07181Z
- BraA07t30426Z

Identifier: 19.2.2.6.1
Parent bin: Protein homeostasis > ubiquitin-proteasome system > ubiquitin-fold protein conjugation > UFM conjugation
